Fatty acid biosynthesis in Eutrema halophilum

Class: Lipid metabolism. Proteins placed by automatic annotation (unreviewed entries).

Member: very-long-chain 3-oxoacyl-CoA synthase (EC 2.3.1.199). Genes: E4MWT3
  a very-long-chain acyl-CoA + malonyl-CoA + H(+) = a very-long-chain 3-oxoacyl-CoA + CO2 + CoA [RHEA:32727]
